Organism: Maribacter algarum (ex Zhang et al. 2020). Proteins placed by automatic annotation (unreviewed entries).

Member: glycine hydroxymethyltransferase (EC 2.1.2.1). Genes: glyA (FEE95_10585, A0A5S3PQG7)
  (6R)-5,10-methylene-5,6,7,8-tetrahydrofolate + glycine + H2O = (6S)-5,6,7,8-tetrahydrofolate + L-serine [RHEA:15481]
Member: methylenetetrahydrofolate reductase (NADH) (EC 1.5.1.54); methylenetetrahydrofolate reductase [NAD(P)H] (EC 1.5.1.20). Genes: metF (FEE95_16615, A0A5S3PU76)
  (6S)-5-methyl-5,6,7,8-tetrahydrofolate + NAD(+) = (6R)-5,10-methylene-5,6,7,8-tetrahydrofolate + NADH + H(+) [RHEA:19821]
Member: methenyltetrahydrofolate cyclohydrolase (EC 3.5.4.9); methylenetetrahydrofolate dehydrogenase (NADP(+)) (EC 1.5.1.5). Genes: folD (FEE95_01215, A0A5S3QJS6)
  (6R)-5,10-methenyltetrahydrofolate + H2O = (6R)-10-formyltetrahydrofolate + H(+) [RHEA:23700]
  (6R)-5,10-methylene-5,6,7,8-tetrahydrofolate + NADP(+) = (6R)-5,10-methenyltetrahydrofolate + NADPH [RHEA:22812]

Pathway: tetrahydrofolate interconversion (one-carbon metabolism) in Maribacter algarum (ex Zhang et al. 2020).
